Organism: Sitophilus oryzae. Proteins placed by automatic annotation (unreviewed entries).

Sub-pathway: (S)-lactate from pyruvate
Step 1 of 1: L-lactate dehydrogenase (EC 1.1.1.27). Genes: LOC115874230 (A0A6J2X1U3), LOC115874232 (A0A6J2X2P1)
  (S)-lactate + NAD(+) = pyruvate + NADH + H(+) [RHEA:23444]

Pathway: pyruvate fermentation to lactate (fermentation) in Sitophilus oryzae.
